L-homocysteine biosynthesis in Corynebacterium durum F0235

Class: Amino-acid biosynthesis. Proteins placed by automatic annotation (unreviewed entries).

Sub-pathway: L-homocysteine from S-adenosyl-L-homocysteine
Step 1 of 1: adenosylhomocysteinase (EC 3.13.2.1). Genes: ahcY (HMPREF9997_02700, L1M8R9)
  S-adenosyl-L-homocysteine + H2O = L-homocysteine + adenosine [RHEA:21708]
